Lipid metabolism > sphingolipid metabolism > ceramide biosynthesis > serine C-palmitoyltransferase activity > serine C-palmitoyltransferase complex
Solanum lycopersicum, MapMan bin assignment (MapMan store resource 539)

Identifier: 5.4.1.1.1
Parent bin: Lipid metabolism > sphingolipid metabolism > ceramide biosynthesis > serine C-palmitoyltransferase activity
Child terms with annotated genes: Lipid metabolism > sphingolipid metabolism > ceramide biosynthesis > serine C-palmitoyltransferase activity > serine C-palmitoyltransferase complex > catalytic subunit LCB1 (2); Lipid metabolism > sphingolipid metabolism > ceramide biosynthesis > serine C-palmitoyltransferase activity > serine C-palmitoyltransferase complex > catalytic subunit LCB2 (3)

Lipid metabolism > sphingolipid metabolism > ceramide biosynthesis > serine C-palmitoyltransferase activity > serine C-palmitoyltransferase complex > catalytic subunit LCB1 (2):
Solyc11g019950, Solyc08g066020

Lipid metabolism > sphingolipid metabolism > ceramide biosynthesis > serine C-palmitoyltransferase activity > serine C-palmitoyltransferase complex > catalytic subunit LCB2 (3):
LOC101254177, LOC101246439, Solyc06g030590
